alpha-Linolenic acid metabolism - Marinomonas pontica
KEGG pathway mpon00592
Organism: Marinomonas pontica (Prokaryotes > Bacteria > other Gammaproteobacteria > Marinomonas)
Genes are placed on KEGG's reference pathway by orthology. The organism may not use every step.
Only part of this genome's gene assignments is listed here.
Class: Metabolism > Lipid metabolism

Reactions
* 3-Oxo-OPC8-CoA => OPC6-CoA. OPC6-CoA + Acetyl-CoA <=> CoA + 3-Oxo-OPC8-CoA (R07891, EC 2.3.1.16). Catalysed by acetyl-CoA acyltransferase: fadA (MACH16_11250), MACH16_21740.
* 3-Oxo-OPC6-CoA => OPC4-CoA. OPC4-CoA + Acetyl-CoA <=> CoA + 3-Oxo-OPC6-CoA (R07895, EC 2.3.1.16). Catalysed by acetyl-CoA acyltransferase: fadA, MACH16_21740.
* 3-Oxo-OPC4-CoA => (+)-7-Isojasmonic acid CoA. (+)-7-Isojasmonic acid CoA + Acetyl-CoA <=> CoA + 3-Oxo-OPC4-CoA (R07899, EC 2.3.1.16). Catalysed by acetyl-CoA acyltransferase: fadA, MACH16_21740.
* Phosphatidylcholine => (9Z,12Z,15Z)-Octadecatrienoic acid. Phosphatidylcholine + H2O <=> 1-Acyl-sn-glycero-3-phosphocholine + (9Z,12Z,15Z)-Octadecatrienoic acid (R07859, EC 3.1.1.4). Catalysed by phospholipase A1/A2: MACH16_23300.
* Phosphatidylcholine => (9Z,12Z,15Z)-Octadecatrienoic acid. Phosphatidylcholine + H2O <=> 2-Acyl-sn-glycero-3-phosphocholine + (9Z,12Z,15Z)-Octadecatrienoic acid (R07860, EC 3.1.1.32). Catalysed by phospholipase A1/A2: MACH16_23300.
